Organism: Mus musculus (translated from human by orthology)
Evidence: text mining, prediction, high-throughput screens or automatic expansion of pathway diagrams; not curated as such by hand

Text-mined or predicted regulation:
Cdk1 (Cyclin-dependent kinase 1) acts on [this gene product] [REACH, Sparser; PMID 29249144]
Transcription factors without a cited paper, each regulates transcription of [this gene product]: Atf3, Maff, Mafk, Nr3c1, Srf [ENCODE-proximal]; Bach1 [ARACNe-GTEx, PAZAR, DoRothEA confidence D]; Brf2, Zfx [ReMap, DoRothEA confidence D]; Cebpa, Ctcf, E2f4, Egr1, Ets1, Fos, Spi1, Stat1, Tfap2c [PAZAR, DoRothEA confidence D]; E2f1 [PAZAR, ReMap, DoRothEA confidence B]; Ep300, Fosl2, Foxa2, Hnf4g, Jun, Jund, Sp1, Tcf4 [ENCODE-distal]; Foxa1, Hnf4a [ENCODE-distal, PAZAR, DoRothEA confidence D]; Myc [RegNetwork, TRED, DoRothEA confidence D]; Tal1 [HOCOMOCO, PAZAR, DoRothEA confidence C]; Thap11 [HOCOMOCO, ReMap, DoRothEA confidence C]

Target: Nup153
Identifier: E9Q3G8
Protein name: Nuclear pore complex protein Nup153